# Protein modification > acetylation > NatB N-terminal acetylase complex > catalytic component NAA20

Organism: Micromonas commoda
Source: MapMan bin assignment (PLAZA 5.0)

Genes assigned to this bin (1):
- MCO07G257

Identifier: 18.2.2.1
Parent bin: Protein modification > acetylation > NatB N-terminal acetylase complex
